Pantothenate and CoA biosynthesis - Pseudomonas beijingensis
KEGG pathway pbej00770
Organism: Pseudomonas beijingensis (Prokaryotes > Bacteria > other Gammaproteobacteria > Pseudomonas)
Genes are placed on KEGG's reference pathway by orthology. The organism may not use every step.
Only part of this genome's gene assignments is listed here.
Class: Metabolism > Metabolism of cofactors and vitamins

Coenzyme A biosynthesis, pantothenate => CoA (module M00120, complete in this genome)
1) Pantothenate => D-4'-Phosphopantothenate. Reaction R03018.
2) D-4'-Phosphopantothenate => (R)-4'-Phosphopantothenoyl-L-cysteine. CTP + D-4'-Phosphopantothenate + L-Cysteine <=> CMP + Diphosphate + (R)-4'-Phosphopantothenoyl-L-cysteine (R04231, EC 6.3.2.5). Catalysed by phosphopantothenoylcysteine decarboxylase / phosphopantothenate---cysteine ligase: coaBC (PSH84_27880).
3) (R)-4'-Phosphopantothenoyl-L-cysteine => Pantetheine 4'-phosphate. (R)-4'-Phosphopantothenoyl-L-cysteine <=> Pantetheine 4'-phosphate + CO2 (R03269, EC 4.1.1.36). Catalysed by phosphopantothenoylcysteine decarboxylase / phosphopantothenate---cysteine ligase: coaBC.
4) Pantetheine 4'-phosphate <=> Dephospho-CoA. ATP + Pantetheine 4'-phosphate <=> Diphosphate + Dephospho-CoA (R03035, EC 2.7.7.3). Catalysed by pantetheine-phosphate adenylyltransferase: coaD (PSH84_26925).
5) Dephospho-CoA => CoA. ATP + Dephospho-CoA <=> ADP + CoA (R00130, EC 2.7.1.24). Catalysed by dephospho-CoA kinase: coaE (PSH84_24130).

Further reactions
  3-Methyl-2-oxobutanoic acid => 2-Dehydropantoate. 5,10-Methylenetetrahydrofolate + 3-Methyl-2-oxobutanoic acid + H2O <=> Tetrahydrofolate + 2-Dehydropantoate (R01226, EC 2.1.2.11). Catalysed by 3-methyl-2-oxobutanoate hydroxymethyltransferase: panB (PSH84_24070).
  (R)-Pantoate + beta-Alanine => Pantothenate. ATP + (R)-Pantoate + beta-Alanine <=> AMP + Diphosphate + Pantothenate (R02473, EC 6.3.2.1). Catalysed by pantoate--beta-alanine ligase: panC (PSH84_24075).
  Pantetheine 4'-phosphate <=> Dephospho-CoA. Dephospho-CoA + H2O <=> Pantetheine 4'-phosphate + AMP (R03036, EC 3.6.1.9). Catalysed by nucleoside triphosphate diphosphatase: mazG (PSH84_03560).
  Pyruvate => (S)-2-Acetolactate. (S)-2-Acetolactate + CO2 <=> 2 Pyruvate (R00226, EC 2.2.1.6). Catalysed by acetolactate synthase I/III small subunit: ilvN (PSH84_23955).
  (S)-2-Acetolactate => (R)-2,3-Dihydroxy-3-methylbutanoate. (R)-2,3-Dihydroxy-3-methylbutanoate + NADP+ <=> (S)-2-Acetolactate + NADPH + H+ (R04439, EC 1.1.1.86). Catalysed by ketol-acid reductoisomerase: ilvC (PSH84_23950).
  (R)-2,3-Dihydroxy-3-methylbutanoate => 3-Methyl-2-oxobutanoic acid. (R)-2,3-Dihydroxy-3-methylbutanoate <=> 3-Methyl-2-oxobutanoic acid + H2O (R04441, EC 4.2.1.9). Catalysed by dihydroxy-acid dehydratase: PSH84_19160.
  5,6-Dihydrouracil <=> Uracil. 5,6-Dihydrouracil + NAD+ <=> Uracil + NADH + H+ (R00977, EC 1.3.1.1). Catalysed by dihydropyrimidine dehydrogenase (NAD+) subunit PreA: preA (PSH84_21910).
  5,6-Dihydrouracil => 3-Ureidopropionate. 5,6-Dihydrouracil + H2O <=> 3-Ureidopropionate (R02269, EC 3.5.2.2). Catalysed by dihydropyrimidinase: hydA (PSH84_21900).

Modules complete in this genome
  Valine/isoleucine biosynthesis, pyruvate => valine / 2-oxobutanoate => isoleucine (M00019)
  Pyrimidine degradation, uracil => beta-alanine, thymine => 3-aminoisobutanoate (M00046)
  Coenzyme A biosynthesis, pantothenate => CoA (M00120)
